5-phospho-alpha-D-ribose 1-diphosphate biosynthesis in Cryobacterium suzukii

Class: Metabolic intermediate biosynthesis. Proteins placed by automatic annotation (unreviewed entries).

Sub-pathway: 5-phospho-alpha-D-ribose 1-diphosphate from D-ribose 5-phosphate (route I)
Step 1 of 1: ribose-phosphate diphosphokinase (EC 2.7.6.1). Genes: prs (E3T39_14490, A0A4R9AC14)
  D-ribose 5-phosphate + ATP = 5-phospho-alpha-D-ribose 1-diphosphate + AMP + H(+) [RHEA:15609]
